Lipopolysaccharide Biosynthesis / Recycling in Hespellia stercorisuis DSM 15480
Subsystem of EMBL GEMs Hespellia stercorisuis DSM 15480, a genome-scale metabolic model of Hespellia stercorisuis DSM 15480. It holds 4 reactions.
The model file names no subsystems; reactions are grouped by the subsystem or pathway that their identifiers have in BiGG, VMH, KEGG or MetaCyc, so a group may be only a fragment of its pathway.

1. Galactosyltransferase LPS O antigen biosynthesis
   Undecaprenyl phosphate + UDPgalactose → UMP + Undecaprenyl-diphosphate-galactose  (cytosol)

2. Rhamnosyl transferase LPS O antigen biosynthesis
   DTDP-L-rhamnose + Undecaprenyl-diphosphate-galactose → DTDP + H+ + Undecaprenyl-diphosphate-galactose-rhamnose  (cytosol)

3. Mannosyl transferase LPS O antigen biosynthesis
   GDP-D-mannose + Undecaprenyl-diphosphate-galactose-rhamnose → GDP + H+ + Undecaprenyl-diphosphate-galactose-rhamnose-mannose  (cytosol)

4. Abequosyl transferase LPS O antigen biosynthesis
   Undecaprenyl-diphosphate-galactose-rhamnose-mannose + CDP-abequose → CDP + H+ + Undecaprenyl diphosphate galactose-rhamnose-mannose-abequose  (cytosol)